Lipoprotein biosynthesis (diacylglyceryl transfer) in Anoxybacillus suryakundensis

Class: Protein modification. Proteins placed by automatic annotation (unreviewed entries).

Member: phosphatidylglycerol--prolipoprotein diacylglyceryl transferase (EC 2.5.1.145). Genes: lgt (Ga0061060_11642, A0A0K6GQG5)
  L-cysteinyl-[prolipoprotein] + a 1,2-diacyl-sn-glycero-3-phospho-(1'-sn-glycerol) = an S-1,2-diacyl-sn-glyceryl-L-cysteinyl-[prolipoprotein] + sn-glycerol 1-phosphate + H(+) [RHEA:56712]
